anthocyanidin modification (Arabidopsis)

Organism: Zea mays M162W
Source: MaizeGDB_E2P2_M162W E2P2 pathway table (computationally predicted pathway/genome database)

Reactions in order:
1. cyanidin + UDP-α-D-glucose => cyanidin-3-O-β-D-glucoside + UDP + H+ (EC 2.4.1.115; RXN1F-775)
   enzyme: anthocyanidin 3-O-glucosyltransferase, encoded by Zm00033ab113380, Zm00033ab208860, Zm00033ab254880, Zm00033ab341860, Zm00033ab395900
2. cyanidin-3-O-β-D-glucoside + UDP-α-D-xylose => cyanidin 3-O-β-D-sambubioside + UDP + H+ (EC 2.4.2.51; RXN-15326)
   no enzyme is linked to this step in the database
3. cyanidin 3-O-β-D-sambubioside + (E)-4-coumaroyl-CoA + H+ => cyanidin 3-O-β-D-(p-coumaroyl)-sambubioside + coenzyme A (EC 2.3.1; RXN-15329)
   no enzyme is linked to this step in the database
4. cyanidin-3-O-β-D-glucoside + (E)-4-coumaroyl-CoA => cyanidin 3-O-β-D-p-coumaroylglucoside + coenzyme A (EC 2.3.1; RXN-15327)
   no enzyme is linked to this step in the database
   follows step 1
5. cyanidin 3-O-β-D-p-coumaroylglucoside + UDP-α-D-xylose => cyanidin 3-O-β-D-(p-coumaroyl)-sambubioside + UDP (EC 2.4.2; RXN-15328)
   no enzyme is linked to this step in the database
6. cyanidin 3-O-β-D-(p-coumaroyl)-sambubioside + UDP-α-D-glucose => cyanidin 3-O-[2"-O-(xylosyl)-6"-O-(p-coumaroyl) glucoside] 5-O-glucoside + UDP (EC 2.4.1; RXN-15330)
   no enzyme is linked to this step in the database
   follows step 3
7. cyanidin 3-O-[2"-O-(xylosyl)-6"-O-(p-coumaroyl) glucoside] 5-O-glucoside + malonyl-CoA + H+ => cyanidin 3-O-[2"-O-(xylosyl)-6"-O-(p-coumaroyl) glucoside] 5-O-malonylglucoside + coenzyme A (EC 2.3.1; RXN-15331)
   no enzyme is linked to this step in the database
8. cyanidin 3-O-[2"-O-(xylosyl)-6"-O-(p-coumaroyl) glucoside] 5-O-malonylglucoside + 1-O-sinapoyl-β-D-glucose => cyanidin 3-O-[2"-O-(2"'-O-(sinapoyl) xylosyl) 6"-O-(p-coumaroyl) glucoside] 5-O-[6""-O-(malonyl) glucoside + D-glucopyranose (EC 2.3.1; RXN-15332)
   no enzyme is linked to this step in the database
9. cyanidin 3-O-[2"-O-(2"'-O-(sinapoyl) xylosyl) 6"-O-(p-coumaroyl) glucoside] 5-O-[6""-O-(malonyl) glucoside + 1-O-sinapoyl-β-D-glucose => cyanidin 3-O-[2"-O-(2"'-O-(sinapoyl) xylosyl) 6"-O-(p-O-(glucosyl)-p-coumaroyl) glucoside] 5-O-[6""-O-(malonyl) glucoside + sinapate + H+ (EC 2.4.1; RXN-15333)
   no enzyme is linked to this step in the database

Genes (5): Zm00033ab113380, Zm00033ab208860, Zm00033ab254880, Zm00033ab341860, Zm00033ab395900

Identifier: PWY-7450
Synonyms: Arabidopsis anthocyanin A11 biosynthesis
Pathway class: Anthocyanin Biosynthesis
Linked pathways: cyanidin -> anthocyanin biosynthesis
Evidence in the reference record: experimental
References: PMID 20035037, 11830144, 15807784, 21899608, 17425720, 17292360, 17600138, 23298714

Summary (from the reference record of this pathway):
The phenylpropanoid biosynthesis (see phenylpropanoid biosynthesis, initial reactions, phenylpropanoid biosynthesis) generates a multitude of compounds involved in structural integrity, plant defense and interactions with the biotic and abiotic environment [PMID 20035037]. It is also the gateway to a number of phenylpropanoid derivatives, for instance flavonoids which fulfill important roles in the reproduction and survival of plants. The model plant Arabidopsis thaliana represents the most thoroughly researched plant in terms of elucidating the biosynthetic routes, enzymes, encoding genes and regulatory aspects of the diverse compound classes originating from the basic phenylpropanoids. Descendants of this compounds, e.g. simple anthocyanins are often further modified by sequential hydroxylation, methylation, glucosylation and acylation which often results in complex anthocyanin structures such as the main anthocyanin found in Arabidopsis, i.e. -O-(2 [PMID 11830144]. Such modifications are discussed as metabolic events which may alter light-absorption properties, stabilize pigments, effect water solubility, lower enzymatic degradation and enhance their bioavailability in diet. The pathway depicted above describes the biosynthetic route of this compound also referred to as A11 according to the classification of [PMID 15807784]. Although the various steps leading to A11 have been enzymatically characterized and the reaction sequence is supported by experimental data certain modifications may still occur in a different order, for instance the xylosylation [PMID 21899608] or early acylation [PMID 17425720] of cyanidin-3-O-β-D-glucoside which is illustrated by the fork in the pathway which eventually merges into the formation of -O-xylosyl) 6. Nevertheless, in general the biosynthetic route to A11 is thought to proceed in a defined order rather than in a network of reactions [PMID 17425720]. Oftentimes enzymes catalyzing modification steps in secondary metabolism are characterized by broad substrate specificity and may not be identifiable through sequence homology which requires variegated approaches including transcriptomics and metabolomics analyses [PMID 17425720, 15807784, 17292360, 15908604]. The xylosylation at C-2" and the coumaryolation at C-6" appear to be the first modifications of cyanidin-3-O-β-D-glucoside because cyanidin 3,5-di-O-β-D-glucoside is not a suitable acceptor for the corresponding cyanidin 2"-xylosyltransferase [PMID 21899608] and cyanidin 6"-coumaroyltransferase [PMID 17425720]. Following the 5-O-glucosylation of -O-xylosyl) 6 [PMID 15807784] malonysation of the 5-Oglucose moiety is next because the cyanidin 5-O-glucoside 6"-O-malonyltransferase (5MaT) does not accept more advanced modified cyanide where the coumaroyl group has been further glucosylated [PMID 17292360]. In vivo experiments with Arabidopsis mutants with a knocked out serine carboxypeptidase-like (SCPL) enzyme that catalyzes sinapoylation indicate that this is the second to last step in the A11 formation [PMID 17600138] which biosynthesis is finalized by an acylglucose dependent anthocyanin glucosyltransferase [PMID 23298714].
